Pathway: Sesquiterpenoid and triterpenoid biosynthesis - Fibrobacter succinogenes
KEGG pathway fsu00909
Organism: Fibrobacter succinogenes (Prokaryotes > Bacteria > Fibrobacterota > Fibrobacter)
Genes are placed on KEGG's reference pathway by orthology. The organism may not use every step.
Class: Metabolism > Metabolism of terpenoids and polyketides

Reactions
* trans,trans-Farnesyl diphosphate => Presqualene diphosphate. 2 trans,trans-Farnesyl diphosphate <=> Diphosphate + Presqualene diphosphate (R00702, EC 2.5.1.21). Catalysed by farnesyl-diphosphate farnesyltransferase: Fisuc_3119.
* Presqualene diphosphate => Squalene. Presqualene diphosphate + NADPH + H+ <=> Diphosphate + Squalene + NADP+ (R02872, EC 2.5.1.21). Catalysed by farnesyl-diphosphate farnesyltransferase: Fisuc_3119.
